EMBL GEMs Thermobrachium celere DSM 8682: Valine, leucine, and isoleucine metabolism
Organism: Thermobrachium celere DSM 8682
4 reactions and 3 genes.
The model file names no subsystems; reactions are grouped by the subsystem or pathway that their identifiers have in BiGG, VMH, KEGG or MetaCyc, so a group may be only a fragment of its pathway.

- 2-Oxoglutarate + L-Isoleucine <=> (S)-3-Methyl-2-oxopentanoate + L-Glutamate in the cytosol. Isoleucine transaminase (EC 2.6.1.42), encoded by WP_018663209.1 or WP_084739370.1.
- 2-Oxoglutarate + L-Leucine <=> 4-Methyl-2-oxopentanoate + L-Glutamate in the cytosol. Leucine transaminase (EC 2.6.1.67), encoded by WP_018663209.1 or WP_084739370.1.
- 2-Oxoglutarate + L-Valine <=> 3-Methyl-2-oxobutanoate + L-Glutamate in the cytosol. Valine transaminase (EC 2.6.1.6), encoded by WP_018663209.1 or WP_084739370.1.
- L-Threonine => 2-Oxobutanoate + Ammonium in the cytosol. L-threonine deaminase (EC 4.3.1.19), encoded by WP_018663769.1.